A KEGG organism pathway
Organism: Latilactobacillus graminis (Prokaryotes > Bacteria > Bacilli > Latilactobacillus)
The steps and any description are KEGG's general ones. This genome's genes are matched to them by orthology.

Genes:
  LG542_00270: D-alanine--D-alanine ligase [K01921; EC 6.3.2.4]
  LG542_01920: alanine racemase [K01775; EC 5.1.1.1]
  LG542_01905: UDP-N-acetylmuramoyl-tripeptide--D-alanyl-D-alanine ligase [K01929; EC 6.3.2.10]
  LG542_05910: phospho-N-acetylmuramoyl-pentapeptide-transferase [K01000; EC 2.7.8.13]
  murG (LG542_05900): undecaprenyldiphospho-muramoylpentapeptide beta-N-acetylglucosaminyltransferase [K02563; EC 2.4.1.227]

Name of this pathway: Vancomycin resistance - Latilactobacillus graminis
KEGG pathway lgm01502
Class: Human Diseases > Drug resistance: antimicrobial

Vancomycin (VCM) is a glycopeptide antibiotic agent that inhibits the synthesis of peptidolgycan in the production of bacterial cell walls. It is active in most Gram-positive bacteria and acts by binding to the D-Ala-D-Ala C-terminus of pentapeptide, thus blocking the addition of subunits to the peptidoglycan backbone. The resistance to VCM was first described among enterococci in the late 1980s in Europe. Subsequently, vancomycin-resistant enteococci (VRE) have been observed in many countries. The genes encoding resistance are carried on plasmids that can tranfer themselves from cell to cell and on tranponsons that can jump from plamids to the chromosome. Up to now, at least six resistance operon types are characterized, namely VanA, VanB, VanC, VanD, VanE and VanG. The VanA and VanB operons are detected on plasmids or in the chromosome, whereas the rest are found in the chromosome. In addition, Streptomyces, which is non-pathogenic, non-glycopeptide-producing actinomycete, also shows high-level resistance to VCM. In Streptomyces, novel genes (vanK and vanJ) are characterized with no counterparts found in the resistance clusters of pathogenic bacteria. The expression of vancomycin resistance pathway is induced by the VanS-VanR two component system, and D-Ala-D-Lac or D-Ala-D-Ser dipsipeptides are formed in place of D-Ala-D-Ala dipeptide. Thus, VCM cannot bind to pentadepsipeptide[D-Lac] or pentadepsipeptide[D-Ser]. The D-Ala-D-Lac variation shows high levels of resistance to VCM, especially in VanA type, wheras the D-Ala-D-Ser variation shows low levels of resistance. The modified pepidoglycan can interact with cross-linking enzymes (PBPs), thus cell wall is successfully formed.
